L-leucine biosynthesis in Streptomyces lunaelactis

Class: Amino-acid biosynthesis. Proteins placed by automatic annotation (unreviewed entries).

Sub-pathway: L-leucine from 3-methyl-2-oxobutanoate
Step 1 of 4: 2-isopropylmalate synthase (EC 2.3.3.13). Genes: leuA (SLUN_12760, A0A2R4T1B4)
  3-methyl-2-oxobutanoate + acetyl-CoA + H2O = (2S)-2-isopropylmalate + CoA + H(+) [RHEA:21524]
Step 2 of 4: 3-isopropylmalate dehydratase (EC 4.2.1.33). Genes: leuC (SLUN_28180, A0A2R4T8Q5), leuD (SLUN_28185, A0A2R4T8Q8)
  (2R,3S)-3-isopropylmalate = (2S)-2-isopropylmalate [RHEA:32287]
Step 3 of 4: 3-isopropylmalate dehydrogenase (EC 1.1.1.85). Genes: leuB (SLUN_27980, A0A2R4T8L5)
  (2R,3S)-3-isopropylmalate + NAD(+) = 4-methyl-2-oxopentanoate + CO2 + NADH [RHEA:32271]
Step 4 of 4: branched-chain-amino-acid transaminase (EC 2.6.1.42). Genes: SLUN_27985 (A0A2R4T8N1)
  L-isoleucine + 2-oxoglutarate = (S)-3-methyl-2-oxopentanoate + L-glutamate [RHEA:24801]
  L-valine + 2-oxoglutarate = 3-methyl-2-oxobutanoate + L-glutamate [RHEA:24813]
  L-leucine + 2-oxoglutarate = 4-methyl-2-oxopentanoate + L-glutamate [RHEA:18321]
